Bacterial secretion system - Desulfovibrio falkowii
KEGG pathway dfk03070
Organism: Desulfovibrio falkowii (Prokaryotes > Bacteria > Thermodesulfobacteriota > Desulfovibrio)
Projected from a reference pathway through KEGG orthologs, so not all of it need apply to this organism.
Only part of this genome's gene assignments is listed here.
Class: Environmental Information Processing > Membrane transport

Genes:
* secE (ACF3NB_02155): preprotein translocase subunit SecE [K03073]
* secF (ACF3NB_00255): preprotein translocase subunit SecF [K03074]
* secG (ACF3NB_04900): preprotein translocase subunit SecG [K03075]
* secY (ACF3NB_07670): preprotein translocase subunit SecY [K03076]
* ftsY (ACF3NB_07785): fused signal recognition particle receptor [K03110]
* yajC (ACF3NB_00245): preprotein translocase subunit YajC [K03210]
